Teichoic acid biosynthesis - Frateuria aurantia
KEGG pathway fau00552
Organism: Frateuria aurantia (Prokaryotes > Bacteria > other Gammaproteobacteria > Frateuria)
The steps and any description are KEGG's general ones. This genome's genes are matched to them by orthology.
Class: Metabolism > Glycan biosynthesis and metabolism

## Reactions
  di-trans,poly-cis-Undecaprenyl diphosphate => di-trans,poly-cis-Undecaprenyl phosphate. di-trans,poly-cis-Undecaprenyl diphosphate + H2O <=> di-trans,poly-cis-Undecaprenyl phosphate + Orthophosphate (R05627, EC 3.6.1.27). Catalysed by undecaprenyl-diphosphatase: Fraau_0036; undecaprenyl-diphosphatase: Fraau_0921.
